MapMan bin: Cellular respiration > pyruvate oxidation > mitochondrial pyruvate dehydrogenase complex > component E1 heterodimer > subunit alpha
Species: Chara braunii
Database: MapMan bin assignment (PLAZA 5.0)
Identifier: 2.2.1.1.1
Parent bin: Cellular respiration > pyruvate oxidation > mitochondrial pyruvate dehydrogenase complex > component E1 heterodimer

Genes assigned to this bin (2):
- CBR_g23748
- CBR_g49974
